A KEGG organism pathway
Organism: Nonlabens tegetincola (Prokaryotes > Bacteria > Bacteroidota > Nonlabens)
Genes are placed on KEGG's reference pathway by orthology. The organism may not use every step.
Only part of this genome's gene assignments is listed here.

## Reaction sequence 1 (genes listed for only part of it)
Step 1: Acetyl-[acyl-carrier protein] + Malonyl-[acyl-carrier protein] => Acetoacetyl-[acp]. Acetyl-[acyl-carrier protein] + Malonyl-[acyl-carrier protein] <=> Acetoacetyl-[acp] + CO2 + Acyl-carrier protein (R04355, EC 2.3.1.179). Catalysed by 3-oxoacyl-[acyl-carrier-protein] synthase II: BST91_12070.
Step 2: Acetoacetyl-[acp] <=> (3R)-3-Hydroxybutanoyl-[acyl-carrier protein]. Reaction R04533.
Step 3: (3R)-3-Hydroxybutanoyl-[acyl-carrier protein] <=> But-2-enoyl-[acyl-carrier protein]. Reaction R04428.
Step 4: But-2-enoyl-[acyl-carrier protein] <=> Butyryl-[acp]. Butyryl-[acp] + NAD+ <=> But-2-enoyl-[acyl-carrier protein] + NADH + H+ (R04429, EC 1.3.1.9). Catalysed by enoyl-[acyl-carrier protein] reductase I: BST91_06965. Alternatively: Butyryl-[acp] + NADP+ <=> But-2-enoyl-[acyl-carrier protein] + NADPH + H+ (R04430, EC 1.3.1.10). Catalysed by enoyl-[acyl-carrier protein] reductase I: BST91_06965.
Step 5: Butyryl-[acp] + Malonyl-[acyl-carrier protein] => 3-Oxohexanoyl-[acp]. Butyryl-[acp] + Malonyl-[acyl-carrier protein] <=> 3-Oxohexanoyl-[acp] + CO2 + Acyl-carrier protein (R04952, EC 2.3.1.179). Catalysed by 3-oxoacyl-[acyl-carrier-protein] synthase II: BST91_12070.
Step 6: 3-Oxohexanoyl-[acp] <=> (3R)-3-Hydroxyhexanoyl-[acyl-carrier protein]. Reaction R04953.
Step 7: (3R)-3-Hydroxyhexanoyl-[acyl-carrier protein] <=> trans-Hex-2-enoyl-[acp]. Reaction R04954.
Step 8: trans-Hex-2-enoyl-[acp] <=> Hexanoyl-[acp]. Hexanoyl-[acp] + NAD+ <=> trans-Hex-2-enoyl-[acp] + NADH + H+ (R04955, EC 1.3.1.9). Catalysed by enoyl-[acyl-carrier protein] reductase I: BST91_06965. Alternatively: Hexanoyl-[acp] + NADP+ <=> trans-Hex-2-enoyl-[acp] + NADPH + H+ (R04956, EC 1.3.1.10). Catalysed by enoyl-[acyl-carrier protein] reductase I: BST91_06965.
Step 9: Hexanoyl-[acp] + Malonyl-[acyl-carrier protein] => 3-Oxooctanoyl-[acp]. Hexanoyl-[acp] + Malonyl-[acyl-carrier protein] <=> 3-Oxooctanoyl-[acp] + CO2 + Acyl-carrier protein (R04957, EC 2.3.1.179). Catalysed by 3-oxoacyl-[acyl-carrier-protein] synthase II: BST91_12070.
Step 10: 3-Oxooctanoyl-[acp] <=> (3R)-3-Hydroxyoctanoyl-[acyl-carrier protein]. Reaction R04536.
Step 11: (3R)-3-Hydroxyoctanoyl-[acyl-carrier protein] <=> trans-Oct-2-enoyl-[acp]. Reaction R04537.
Step 12: trans-Oct-2-enoyl-[acp] <=> Octanoyl-[acp]. Octanoyl-[acp] + NAD+ <=> trans-Oct-2-enoyl-[acp] + NADH + H+ (R04958, EC 1.3.1.9). Catalysed by enoyl-[acyl-carrier protein] reductase I: BST91_06965. Alternatively: Octanoyl-[acp] + NADP+ <=> trans-Oct-2-enoyl-[acp] + NADPH + H+ (R04959, EC 1.3.1.10). Catalysed by enoyl-[acyl-carrier protein] reductase I: BST91_06965.
Step 13: Octanoyl-[acp] + Malonyl-[acyl-carrier protein] => 3-Oxodecanoyl-[acp]. Octanoyl-[acp] + Malonyl-[acyl-carrier protein] <=> 3-Oxodecanoyl-[acp] + CO2 + Acyl-carrier protein (R04960, EC 2.3.1.179). Catalysed by 3-oxoacyl-[acyl-carrier-protein] synthase II: BST91_12070.
Step 14: 3-Oxodecanoyl-[acp] <=> (3R)-3-Hydroxydecanoyl-[acyl-carrier protein]. Reaction R04534.
Step 15: (3R)-3-Hydroxydecanoyl-[acyl-carrier protein] <=> trans-Dec-2-enoyl-[acp]. Reaction R04535.
Step 16: trans-Dec-2-enoyl-[acp] <=> Decanoyl-[acp]. Decanoyl-[acp] + NAD+ <=> trans-Dec-2-enoyl-[acp] + NADH + H+ (R04961, EC 1.3.1.9). Catalysed by enoyl-[acyl-carrier protein] reductase I: BST91_06965. Alternatively: Decanoyl-[acp] + NADP+ <=> trans-Dec-2-enoyl-[acp] + NADPH + H+ (R04962, EC 1.3.1.10). Catalysed by enoyl-[acyl-carrier protein] reductase I: BST91_06965.
Step 17: Decanoyl-[acp] + Malonyl-[acyl-carrier protein] => 3-Oxododecanoyl-[acp]. Decanoyl-[acp] + Malonyl-[acyl-carrier protein] <=> 3-Oxododecanoyl-[acp] + CO2 + Acyl-carrier protein (R04963, EC 2.3.1.179). Catalysed by 3-oxoacyl-[acyl-carrier-protein] synthase II: BST91_12070.
Step 18: 3-Oxododecanoyl-[acp] <=> (3R)-3-Hydroxydodecanoyl-[acyl-carrier protein]. Reaction R04964.
Step 19: (3R)-3-Hydroxydodecanoyl-[acyl-carrier protein] <=> trans-Dodec-2-enoyl-[acp]. Reaction R04965.
Step 20: trans-Dodec-2-enoyl-[acp] <=> Dodecanoyl-[acyl-carrier protein]. Dodecanoyl-[acyl-carrier protein] + NAD+ <=> trans-Dodec-2-enoyl-[acp] + NADH + H+ (R04724, EC 1.3.1.9). Catalysed by enoyl-[acyl-carrier protein] reductase I: BST91_06965. Alternatively: Dodecanoyl-[acyl-carrier protein] + NADP+ <=> trans-Dodec-2-enoyl-[acp] + NADPH + H+ (R04725, EC 1.3.1.10). Catalysed by enoyl-[acyl-carrier protein] reductase I: BST91_06965.
Step 21: Dodecanoyl-[acyl-carrier protein] + Malonyl-[acyl-carrier protein] => 3-Oxotetradecanoyl-[acp]. Dodecanoyl-[acyl-carrier protein] + Malonyl-[acyl-carrier protein] <=> 3-Oxotetradecanoyl-[acp] + CO2 + Acyl-carrier protein (R04726, EC 2.3.1.179). Catalysed by 3-oxoacyl-[acyl-carrier-protein] synthase II: BST91_12070.
Step 22: 3-Oxotetradecanoyl-[acp] <=> (3R)-3-Hydroxytetradecanoyl-[acyl-carrier protein]. Reaction R04566.
Step 23: (3R)-3-Hydroxytetradecanoyl-[acyl-carrier protein] <=> trans-Tetradec-2-enoyl-[acp]. Reaction R04568.
Step 24: trans-Tetradec-2-enoyl-[acp] <=> Tetradecanoyl-[acp]. Tetradecanoyl-[acp] + NAD+ <=> trans-Tetradec-2-enoyl-[acp] + NADH + H+ (R04966, EC 1.3.1.9). Catalysed by enoyl-[acyl-carrier protein] reductase I: BST91_06965. Alternatively: Tetradecanoyl-[acp] + NADP+ <=> trans-Tetradec-2-enoyl-[acp] + NADPH + H+ (R04967, EC 1.3.1.10). Catalysed by enoyl-[acyl-carrier protein] reductase I: BST91_06965.
Step 25: Tetradecanoyl-[acp] + Malonyl-[acyl-carrier protein] => 3-Oxohexadecanoyl-[acp]. Tetradecanoyl-[acp] + Malonyl-[acyl-carrier protein] <=> 3-Oxohexadecanoyl-[acp] + CO2 + Acyl-carrier protein (R04968, EC 2.3.1.179). Catalysed by 3-oxoacyl-[acyl-carrier-protein] synthase II: BST91_12070.
Step 26: 3-Oxohexadecanoyl-[acp] <=> (3R)-3-Hydroxypalmitoyl-[acyl-carrier protein]. Reaction R04543.
Step 27: (3R)-3-Hydroxypalmitoyl-[acyl-carrier protein] <=> trans-Hexadec-2-enoyl-[acp]. Reaction R04544.
Step 28: trans-Hexadec-2-enoyl-[acp] <=> Hexadecanoyl-[acp]. Hexadecanoyl-[acp] + NAD+ <=> trans-Hexadec-2-enoyl-[acp] + NADH + H+ (R04969, EC 1.3.1.9). Catalysed by enoyl-[acyl-carrier protein] reductase I: BST91_06965. Alternatively: Hexadecanoyl-[acp] + NADP+ <=> trans-Hexadec-2-enoyl-[acp] + NADPH + H+ (R04970, EC 1.3.1.10). Catalysed by enoyl-[acyl-carrier protein] reductase I: BST91_06965.

## Further reactions
- Acetyl-CoA <=> Malonyl-CoA. ATP + Acetyl-CoA + HCO3- <=> ADP + Orthophosphate + Malonyl-CoA (R00742, EC 6.4.1.2). Catalysed by acetyl-CoA carboxylase, biotin carboxylase subunit: BST91_12015; acetyl-CoA carboxylase carboxyl transferase subunit beta: BST91_00570; acetyl-CoA carboxylase biotin carboxyl carrier protein: BST91_12010.
- Hexadecanoic acid => Palmitoyl-CoA. ATP + Hexadecanoic acid + CoA <=> AMP + Palmitoyl-CoA + Diphosphate (R01280, EC 6.2.1.3). Catalysed by long-chain-fatty-acid---CoA ligase: BST91_04795.
- Acyl-[acyl-carrier protein] + Malonyl-[acyl-carrier protein] => 3-Oxoacyl-[acyl-carrier protein]. Acyl-[acyl-carrier protein] + Malonyl-[acyl-carrier protein] <=> 3-Oxoacyl-[acyl-carrier protein] + CO2 + Acyl-carrier protein (R02768, EC 2.3.1.179). Catalysed by 3-oxoacyl-[acyl-carrier-protein] synthase II: BST91_12070.
- trans-2,3-Dehydroacyl-[acyl-carrier protein] <=> Acyl-[acyl-carrier protein]. Acyl-[acyl-carrier protein] + NAD+ <=> trans-2,3-Dehydroacyl-[acyl-carrier protein] + NADH + H+ (R01403, EC 1.3.1.9). Catalysed by enoyl-[acyl-carrier protein] reductase I: BST91_06965.
- trans-2,3-Dehydroacyl-[acyl-carrier protein] <=> Acyl-[acyl-carrier protein]. Acyl-[acyl-carrier protein] + NADP+ <=> trans-2,3-Dehydroacyl-[acyl-carrier protein] + NADPH + H+ (R01404, EC 1.3.1.10). Catalysed by enoyl-[acyl-carrier protein] reductase I: BST91_06965.
- Hexadecanoyl-[acp] + Malonyl-[acyl-carrier protein] => 3-Oxostearoyl-[acp]. Hexadecanoyl-[acp] + Malonyl-[acyl-carrier protein] <=> 3-Oxostearoyl-[acp] + Acyl-carrier protein + CO2 (R07762, EC 2.3.1.179). Catalysed by 3-oxoacyl-[acyl-carrier-protein] synthase II: BST91_12070.
- (2E)-Octadecenoyl-[acp] <=> Octadecanoyl-[acyl-carrier protein]. (2E)-Octadecenoyl-[acp] + NADH + H+ <=> Octadecanoyl-[acyl-carrier protein] + NAD+ (R07765, EC 1.3.1.9). Catalysed by enoyl-[acyl-carrier protein] reductase I: BST91_06965.
- Long-chain fatty acid => Long-chain acyl-CoA. ATP + Long-chain fatty acid + CoA <=> AMP + Diphosphate + Long-chain acyl-CoA (R00390, EC 6.2.1.3). Catalysed by long-chain-fatty-acid---CoA ligase: BST91_04795.

This pathway is Fatty acid biosynthesis - Nonlabens tegetincola.
KEGG pathway nsd00061
Class: Metabolism > Lipid metabolism

## Modules complete in this genome
- beta-Oxidation, acyl-CoA synthesis (M00086)
- Fatty acid biosynthesis, elongation (M00083)
